A KEGG organism pathway
Organism: Eurypyga helias (sunbittern) (Eukaryotes > Animals > Birds > other Neoaves)
Derived from the reference map by orthology, which does not show that the pathway is active here.

## Interactions and regulation (reference wiring, genes placed by orthology)
Key: -> activation, -| inhibition, => induced expression, =| repressed expression, --- binding, -+- dissociation, ..> indirect effect, -/- lost interaction, ... state change.
1-Acyl-sn-glycerol 3-phosphate -> LPAR1 group (LPAR1, LPAR2, LPAR4, LPAR5)
LPAR1 group -> GNA12/GNA13
GNA12/GNA13 -> ARHGEF12
ARHGEF12 -> RHOA/104512733 [RHOA]
CXCL12 -> CXCR4
CXCR4 -> GNA12/GNA13
F2 -> F2R
F2R -> GNA12/GNA13
C5 group (C5, C6, C7, C8A, C8B, C8G, C9) -> 104509446 [AKT]
104509446 [AKT] -> RGCC (phosphorylation)
RGCC -> RHOA/104512733 [RHOA]

## Genes
LPAR1 (104514174): lysophosphatidic acid receptor 1 [K04289]
LPAR2 (104513990): lysophosphatidic acid receptor 2 [K04291]
LPAR4 (104509591): lysophosphatidic acid receptor 4 isoform X1 [K04275]
LPAR5 (104506888): lysophosphatidic acid receptor 5 [K08390]
CXCL12 (104505339): stromal cell-derived factor 1 [K10031]
CXCR4 (104510132): C-X-C chemokine receptor type 4 [K04189]
F2 (104510680): prothrombin [K01313; EC 3.4.21.5]
F2R (104514289): proteinase-activated receptor 1 [K03914]
GNA12 (104516171): guanine nucleotide-binding protein subunit alpha-12 [K04346]
GNA13 (104508909): guanine nucleotide-binding protein subunit alpha-13 [K04639]
ARHGEF12 (104510620): rho guanine nucleotide exchange factor 12 [K07532]
RHOA (104511131): transforming protein RhoA isoform X1 [K04513]
104512733: rho-related GTP-binding protein RhoC-like [K04513]
C5 (104502887): complement C5 [K03994]
C6 (104511211): complement component C6 [K03995]
C7 (104512002): complement component C7 [K03996]
C8A (104507944): complement component C8 alpha chain isoform X1 [K03997]
C8B (104507945): LOW QUALITY PROTEIN: complement component C8 beta chain [K03998]
C8G (104514729): complement component C8 gamma chain [K03999]
C9 (104517258): complement component C9 [K04000]
104509446: RAC-alpha serine/threonine-protein kinase [K04456; EC 2.7.11.1]
RGCC (104510038): regulator of cell cycle RGCC [K26108]
INS (104516693): insulin [K04526]
EGF (104516802): pro-epidermal growth factor [K04357]
FGF1 (104515180): fibroblast growth factor 1 isoform X1 [K18496]
FGF18 (104503419): fibroblast growth factor 18 [K04358]
104504825: fibroblast growth factor 20-like [K04358]
FGF3 (104506153): fibroblast growth factor 3 [K04358]
FGF6 (104506895): fibroblast growth factor 6 [K04358]
FGF16 (104507976): fibroblast growth factor 16 [K04358]
FGF8 (104510382): fibroblast growth factor 8 [K04358]
104511874: fibroblast growth factor 5-like [K04358]
FGF7 (104513908): fibroblast growth factor 7 [K04358]
104506894: fibroblast growth factor 23-like [K22428]
PDGFA (104515753): platelet-derived growth factor subunit [K04359]
PDGFB (104516426): platelet-derived growth factor subunit [K17386]
PDGFD (104511114): platelet-derived growth factor [K05450]
PDGFC (104516630): platelet-derived growth factor [K05450]

The pathway described above: Regulation of actin cytoskeleton - Eurypyga helias (sunbittern)
KEGG pathway ehs04810
Class: Cellular Processes > Cell motility
